AGORA2 Photorhabdus luminescens H1 H1 C1: Thiamine metabolism
Organism: Photorhabdus luminescens H1 H1 C1
8 reactions and 10 genes.
Reactions are grouped by the subsystem they have in other AGORA2 strains.

1. 4-amino-5-hydroxymethyl-2-methylpyrimidine synthetase
   5-amino-1-(5-phospho-D-ribosyl)imidazole + H2O -> 4-Amino-5-hydroxymethyl-2-methylpyrimidine + glycolaldehyde + 0.5 O2 + phosphate  (cytoplasm)
   Genes: C6H66_RS04445

2. hydroxymethylpyrimidine kinase (ATP), EC 2.7.1.49
   4-Amino-5-hydroxymethyl-2-methylpyrimidine + ATP -> 4-Amino-2-methyl-5-phosphomethylpyrimidine + ADP + H+  (cytoplasm)
   Genes: C6H66_RS05440

3. phosphomethylpyrimidine kinase, EC 2.7.4.7
   4-Amino-2-methyl-5-phosphomethylpyrimidine + ATP -> 2-Methyl-4-amino-5-hydroxymethylpyrimidine diphosphate + ADP  (cytoplasm)
   Genes: C6H66_RS05440

4. thiamine-phosphate diphosphorylase, EC 2.5.1.3
   2-Methyl-4-amino-5-hydroxymethylpyrimidine diphosphate + 4-Methyl-5-(2-phosphoethyl)-thiazole + H+ -> Diphosphate + Thiamin monophosphate  (cytoplasm)
   Genes: C6H66_RS04440

5. thiamine-phosphate kinase, EC 2.7.4.16
   ATP + Thiamin monophosphate -> ADP + Thiamine diphosphate  (cytoplasm)
   Genes: C6H66_RS00140

6. 4-amino-2-methyl-5-phosphomethylpyrimidine synthetase
   5-amino-1-(5-phospho-D-ribosyl)imidazole + H2O + NAD+ -> 4-Amino-2-methyl-5-phosphomethylpyrimidine + 2 Formate + 3 H+ + NADH  (cytoplasm)

7. thiazole phosphate synthesis
   ATP + L-cysteine + 1-deoxy-D-xylulose 5-phosphate + L-tyrosine -> 4-Hydroxy-benzyl alcohol + 4-Methyl-5-(2-phosphoethyl)-thiazole + L-alanine + AMP + CO2 + H2O + H+ + Diphosphate  (cytoplasm)
   Genes: (C6H66_RS08665 or C6H66_RS04595) and unknown gene and C6H66_RS04425 and unknown gene and C6H66_RS04430 and C6H66_RS04435

8. thiamine kinase, EC 2.7.1.89
   ATP + Thiamin -> ADP + H+ + Thiamin monophosphate  (cytoplasm)
   Genes: C6H66_RS05625